Phosphatidylethanolamine biosynthesis in Sulfurimonas autotrophica DSM 16294

Class: Phospholipid metabolism. Proteins placed by automatic annotation (unreviewed entries).

Other members. Genes: Saut_1252 (E0UTD5)
